Translation factors in Pontimonas salivibrio CL-TW6

Genome GCF_002950575.1 (Actinomycetota); 10 of 21 orthologous groups present.

- TufA, Translation elongation factor EF-Tu, a GTPase (COG0050): C3B54_RS01530 (WP_104912937.1, 397 aa)
- Pth, Peptidyl-tRNA hydrolase (COG0193; EC 3.1.1.29): C3B54_RS02550 (WP_245867981.1, 182 aa)
  an N-acyl-L-alpha-aminoacyl-tRNA + H2O = an N-acyl-L-amino acid + a tRNA + H(+)
- PrfA, Protein chain release factor RF1 (COG0216): C3B54_RS07050 (WP_104913867.1, 358 aa)
- Efp, Translation elongation factor P (EF-P)/translation initiation factor 5A (eIF-5A) (COG0231): C3B54_RS05460 (WP_104913602.1, 187 aa)
- Tsf, Translation elongation factor EF-Ts (COG0264): C3B54_RS03005 (WP_104913177.1, 275 aa)
- InfC, Translation initiation factor IF-3 (COG0290): C3B54_RS05955 (WP_104914301.1, 198 aa)
- InfA, Translation initiation factor IF-1 (COG0361): C3B54_RS01665 (WP_104912962.1, 73 aa)
- FusA, Translation elongation factor EF-G, a GTPase (COG0480): C3B54_RS01525 (WP_104912936.1, 704 aa)
- InfB, Translation initiation factor IF-2, a GTPase (COG0532): C3B54_RS03100 (WP_104913194.1, 878 aa)
- PrfB, Protein chain release factor PrfB (COG1186): C3B54_RS07270 (WP_104913903.1, 368 aa)
Not found in this genome: SUI1 (COG0023), SUI2 (COG1093), GCD2 (COG1184), eRF1 (COG1503), GCD7 (COG1601), TIF6 (COG1976), EFB1 (COG2092), SelB (COG3276), PrfC (COG4108), TEF1 (COG5256), GCD11 (COG5257)
